Pathway: Steroid biosynthesis - Ziziphus jujuba (Chinese jujube)
KEGG pathway zju00100
Organism: Ziziphus jujuba (Chinese jujube) (Eukaryotes > Plants > Eudicots > Buckthorn family)
Projected from a reference pathway through KEGG orthologs, so not all of it need apply to this organism.
Class: Metabolism > Lipid metabolism

Phytosterol biosynthesis, squalene 2,3-epoxide => campesterol/sitosterol (module M00917, complete in this genome):
(1) (S)-2,3-Epoxysqualene <=> Cycloartenol (R03200, EC 5.4.99.8). Catalysed by cycloartenol synthase: 107417571, 107417572, 107428102.
(2) Cycloartenol => 24-Methylidenecycloartanol. Cycloartenol + S-Adenosyl-L-methionine <=> 24-Methylidenecycloartanol + S-Adenosyl-L-homocysteine (R07481, EC 2.1.1.41). Catalysed by sterol 24-C-methyltransferase: 107425735.
(3) 24-Methylidenecycloartanol => 3beta-Hydroxy-4beta,14alpha-dimethyl-9beta,19-cyclo-5alpha-ergost-24(24(1))-en-4alpha-carboxylate. 24-Methylidenecycloartanol + 6 Ferrocytochrome b5 + 3 Oxygen + 6 H+ <=> 3beta-Hydroxy-4beta,14alpha-dimethyl-9beta,19-cyclo-5alpha-ergost-24(24(1))-en-4alpha-carboxylate + 6 Ferricytochrome b5 + 4 H2O (R12377, EC 1.14.18.10). Catalysed by plant 4,4-dimethylsterol C-4alpha-methyl-monooxygenase: 107430251, 107435696.
(4) 3beta-Hydroxy-4beta,14alpha-dimethyl-9beta,19-cyclo-5alpha-ergost-24(24(1))-en-4alpha-carboxylate => Cycloeucalenone. 3beta-Hydroxy-4beta,14alpha-dimethyl-9beta,19-cyclo-5alpha-ergost-24(24(1))-en-4alpha-carboxylate + NAD+ <=> Cycloeucalenone + NADH + CO2 + H+ (R12371, EC 1.1.1.418). Catalysed by plant 3beta-hydroxysteroid-4alpha-carboxylate 3-dehydrogenase: 107405093, 107420046.
(5) Cycloeucalenone => Cycloeucalenol. Reaction R12399. No gene is listed for this step.
(6) Cycloeucalenol <=> Obtusifoliol (R03775, EC 5.5.1.9). Catalysed by cycloeucalenol cycloisomerase: 107404400.
(7) Obtusifoliol => 4alpha-Methyl-5alpha-ergosta-8,14,24(28)-trien-3beta-ol. Obtusifoliol + 3 [Reduced NADPH---hemoprotein reductase] + 3 Oxygen <=> 4alpha-Methyl-5alpha-ergosta-8,14,24(28)-trien-3beta-ol + Formate + 3 [Oxidized NADPH---hemoprotein reductase] + 4 H2O (R05731, EC 1.14.14.154). Catalysed by sterol 14alpha-demethylase: 107431761.
(8) 4alpha-Methyl-5alpha-ergosta-8,14,24(28)-trien-3beta-ol => 4alpha-Methylfecosterol. 4alpha-Methyl-5alpha-ergosta-8,14,24(28)-trien-3beta-ol + NADPH + H+ <=> 4alpha-Methylfecosterol + NADP+ (R07483, EC 1.3.1.70). Catalysed by Delta14-sterol reductase: 107432135.
(9) 4alpha-Methylfecosterol <=> 24-Methylenelophenol (R07484, EC 5.3.3.5). Catalysed by cholestenol Delta-isomerase: 107431850.
(10) 24-Methylenelophenol => 24-Ethylidenelophenol. S-Adenosyl-L-methionine + 24-Methylenelophenol <=> S-Adenosyl-L-homocysteine + 24-Ethylidenelophenol (R05776, EC 2.1.1.143). Catalysed by 24-methylenesterol C-methyltransferase: 107422799, 107427347, 125424100.
(11) 24-Ethylidenelophenol => 4alpha-Carboxy-stigmasta-7,24(24(1))-dien-3beta-ol. 24-Ethylidenelophenol + 6 Ferrocytochrome b5 + 3 Oxygen + 6 H+ <=> 4alpha-Carboxy-stigmasta-7,24(24(1))-dien-3beta-ol + 6 Ferricytochrome b5 + 4 H2O (R12379, EC 1.14.18.11). Catalysed by plant 4alpha-monomethylsterol monooxygenase: 107410870.
(12) 4alpha-Carboxy-stigmasta-7,24(24(1))-dien-3beta-ol => Avenastenone. 4alpha-Carboxy-stigmasta-7,24(24(1))-dien-3beta-ol + NAD+ <=> Avenastenone + NADH + CO2 + H+ (R12376, EC 1.1.1.418). Catalysed by plant 3beta-hydroxysteroid-4alpha-carboxylate 3-dehydrogenase: 107405093, 107420046.
(13) Avenastenone => Delta7-Avenasterol. Reaction R12401. No gene is listed for this step.
(14) Delta7-Avenasterol => 5-Dehydroavenasterol. Delta7-Avenasterol + 2 Ferrocytochrome b5 + Oxygen + 2 H+ <=> 5-Dehydroavenasterol + 2 Ferricytochrome b5 + 2 H2O (R07486, EC 1.14.19.20). Catalysed by Delta7-sterol 5-desaturase: 125421776.
(15) 5-Dehydroavenasterol <=> Isofucosterol (R07487, EC 1.3.1.21). Catalysed by 7-dehydrocholesterol reductase: 112490083.
(16) Isofucosterol => beta-Sitosterol. Isofucosterol + NADPH + H+ <=> beta-Sitosterol + NADP+ (R07488, EC 1.3.1.-). Catalysed by Delta24-sterol reductase: 125418608.
(17) From the product of step 9: 24-Methylenelophenol => 3beta-Hydroxyergosta-7,24(24(1))-dien-4alpha-carboxylate. 24-Methylenelophenol + 6 Ferrocytochrome b5 + 3 Oxygen + 6 H+ <=> 3beta-Hydroxyergosta-7,24(24(1))-dien-4alpha-carboxylate + 6 Ferricytochrome b5 + 4 H2O (R12378, EC 1.14.18.11). Catalysed by plant 4alpha-monomethylsterol monooxygenase: 107410870.
(18) 3beta-Hydroxyergosta-7,24(24(1))-dien-4alpha-carboxylate => Episterone. 3beta-Hydroxyergosta-7,24(24(1))-dien-4alpha-carboxylate + NAD+ <=> Episterone + NADH + CO2 + H+ (R12375, EC 1.1.1.418). Catalysed by plant 3beta-hydroxysteroid-4alpha-carboxylate 3-dehydrogenase: 107405093, 107420046.
(19) Episterone => Episterol. Reaction R12400. No gene is listed for this step.
(20) Episterol => 5-Dehydroepisterol. Episterol + 2 Ferrocytochrome b5 + Oxygen + 2 H+ <=> 5-Dehydroepisterol + 2 Ferricytochrome b5 + 2 H2O (R07491, EC 1.14.19.20). Catalysed by Delta7-sterol 5-desaturase: 125421776.
(21) 5-Dehydroepisterol <=> 24-Methylenecholesterol (R07492, EC 1.3.1.21). Catalysed by 7-dehydrocholesterol reductase: 112490083.
(22) 24-Methylenecholesterol => Campesterol. 24-Methylenecholesterol + NADPH + H+ <=> Campesterol + NADP+ (R07493, EC 1.3.1.-). Catalysed by Delta24-sterol reductase: 125418608.

Cholesterol biosynthesis, FPP => cholesterol (module M00101, partly present):
(1) trans,trans-Farnesyl diphosphate => Presqualene diphosphate. 2 trans,trans-Farnesyl diphosphate <=> Diphosphate + Presqualene diphosphate (R00702, EC 2.5.1.21). Catalysed by farnesyl-diphosphate farnesyltransferase: 107426708.
(2) Presqualene diphosphate => Squalene. Presqualene diphosphate + NADPH + H+ <=> Diphosphate + Squalene + NADP+ (R02872, EC 2.5.1.21). Catalysed by farnesyl-diphosphate farnesyltransferase: 107426708.
(3) Squalene => (S)-2,3-Epoxysqualene. Squalene + Oxygen + [Reduced NADPH---hemoprotein reductase] <=> (S)-2,3-Epoxysqualene + [Oxidized NADPH---hemoprotein reductase] + H2O (R02874, EC 1.14.14.17). Catalysed by squalene monooxygenase: 107420604, 107425040, 107427421, 107427466, 107427482, 112492770.
(4) (S)-2,3-Epoxysqualene => Lanosterol. Reaction R03199. No gene is listed for this step.
(5) Lanosterol => 4,4-Dimethyl-5alpha-cholesta-8,14,24-trien-3beta-ol. Lanosterol + 3 [Reduced NADPH---hemoprotein reductase] + 3 Oxygen <=> 4,4-Dimethyl-5alpha-cholesta-8,14,24-trien-3beta-ol + Formate + 3 [Oxidized NADPH---hemoprotein reductase] + 4 H2O (R05640, EC 1.14.14.154). Catalysed by sterol 14alpha-demethylase: 107431761.
(6) 4,4-Dimethyl-5alpha-cholesta-8,14,24-trien-3beta-ol => 14-Demethyllanosterol. 14-Demethyllanosterol + NADP+ <=> 4,4-Dimethyl-5alpha-cholesta-8,14,24-trien-3beta-ol + NADPH + H+ (R05639, EC 1.3.1.70). Catalysed by Delta14-sterol reductase: 107432135.
(7) 14-Demethyllanosterol => 4alpha-Methylzymosterol-4-carboxylate. Reaction R07509. No gene is listed for this step.
(8) 4alpha-Methylzymosterol-4-carboxylate => 3-Keto-4-methylzymosterol. Reaction R07494. No gene is listed for this step.
(9) 3-Keto-4-methylzymosterol => 4alpha-Methylzymosterol. Reaction R07495. No gene is listed for this step.
(10) 4alpha-Methylzymosterol => 4alpha-Carboxy-5alpha-cholesta-8,24-dien-3beta-ol. Reaction R12403. No gene is listed for this step.
(11) 4alpha-Carboxy-5alpha-cholesta-8,24-dien-3beta-ol => Zymosterone. Reaction R12404. No gene is listed for this step.
(12) Zymosterone => Zymosterol. Reaction R12405. No gene is listed for this step.
(13) Zymosterol <=> 5alpha-Cholest-8-en-3beta-ol. Zymosterol + NADPH + H+ <=> 5alpha-Cholest-8-en-3beta-ol + NADP+ (R07498, EC 1.3.1.72). Catalysed by Delta24-sterol reductase: 125418608.
(14) 5alpha-Cholest-8-en-3beta-ol => Lathosterol. Lathosterol <=> 5alpha-Cholest-8-en-3beta-ol (R03353, EC 5.3.3.5). Catalysed by cholestenol Delta-isomerase: 107431850.
(15) Lathosterol => 7-Dehydrocholesterol. Lathosterol + 2 Ferrocytochrome b5 + Oxygen + 2 H+ <=> 7-Dehydrocholesterol + 2 Ferricytochrome b5 + 2 H2O (R07215, EC 1.14.19.20). Catalysed by Delta7-sterol 5-desaturase: 125421776.
(16) 7-Dehydrocholesterol => Cholesterol. Cholesterol + NAD+ <=> 7-Dehydrocholesterol + NADH + H+ (R01451, EC 1.3.1.21). Catalysed by 7-dehydrocholesterol reductase: 112490083. Alternatively: Cholesterol + NADP+ <=> 7-Dehydrocholesterol + NADPH + H+ (R01456, EC 1.3.1.21). Catalysed by 7-dehydrocholesterol reductase: 112490083.

Further reactions:
* Zymosterol => Fecosterol. S-Adenosyl-L-methionine + Zymosterol <=> S-Adenosyl-L-homocysteine + Fecosterol (R04427, EC 2.1.1.41). Catalysed by sterol 24-C-methyltransferase: 107425735.
* beta-Sitosterol => Stigmasterol. beta-Sitosterol + NADPH + H+ + Oxygen <=> Stigmasterol + NADP+ + 2 H2O (R07489, EC 1.14.19.41). Catalysed by sterol 22-desaturase: 107413371.
* Episterol => 5,7,24(28)-Ergostatrienol. Episterol + 2 Ferrocytochrome b5 + Oxygen + 2 H+ <=> 5,7,24(28)-Ergostatrienol + 2 Ferricytochrome b5 + 2 H2O (R07505). Catalysed by Delta7-sterol 5-desaturase: 125421776.
* 24-Methylenecholesterol => 24-epi-Campesterol. 24-Methylenecholesterol + NADPH + H+ <=> 24-epi-Campesterol + NADP+ (R11096, EC 1.3.1.-). Catalysed by Delta24-sterol reductase: 125418608.
* 24-epi-Campesterol => Brassicasterol. 24-epi-Campesterol + NADPH + H+ + Oxygen <=> Brassicasterol + NADP+ + 2 H2O (R11097, EC 1.14.19.41). Catalysed by sterol 22-desaturase: 107413371.
* Lanosterol <=> 24,25-Dihydrolanosterol. Lanosterol + NADPH + H+ <=> 24,25-Dihydrolanosterol + NADP+ (R03689, EC 1.3.1.72). Catalysed by Delta24-sterol reductase: 125418608.
* Lanosterol => 4,4-Dimethyl-5alpha-cholesta-8,14,24-trien-3beta-ol. Lanosterol + 6 Reduced ferredoxin + 6 H+ + 3 Oxygen <=> 4,4-Dimethyl-5alpha-cholesta-8,14,24-trien-3beta-ol + Formate + 6 Oxidized ferredoxin + 4 H2O (R12323, EC 1.14.15.36). Catalysed by sterol 14alpha-demethylase: 107431761.
* 14-Demethyllanosterol <=> 4,4-Dimethyl-5alpha-cholesta-8-en-3beta-ol. 14-Demethyllanosterol + NADPH + H+ <=> 4,4-Dimethyl-5alpha-cholesta-8-en-3beta-ol + NADP+ (R07499, EC 1.3.1.72). Catalysed by Delta24-sterol reductase: 125418608.
* Zymosterol <=> 5alpha-Cholesta-7,24-dien-3beta-ol (R04804, EC 5.3.3.5). Catalysed by cholestenol Delta-isomerase: 107431850.
* 7-Dehydrodesmosterol <=> 7-Dehydrocholesterol. 7-Dehydrodesmosterol + NADPH + H+ <=> 7-Dehydrocholesterol + NADP+ (R07507, EC 1.3.1.72). Catalysed by Delta24-sterol reductase: 125418608.
* Lathosterol <=> 5alpha-Cholesta-7,24-dien-3beta-ol. Lathosterol + NADP+ <=> 5alpha-Cholesta-7,24-dien-3beta-ol + NADPH + H+ (R05703, EC 1.3.1.72). Catalysed by Delta24-sterol reductase: 125418608.
* Cholesterol <=> Desmosterol. Cholesterol + NADP+ <=> Desmosterol + H+ + NADPH (R01457, EC 1.3.1.72). Catalysed by Delta24-sterol reductase: 125418608.
* Cholesterol ester => Cholesterol. Cholesterol ester + H2O <=> Cholesterol + Fatty acid (R01462, EC 3.1.1.13). Catalysed by lysosomal acid lipase/cholesteryl ester hydrolase: 107403904, 107405457, 107405458, 107417173, 107417175, 107427010, 132803371; TAG lipase / steryl ester hydrolase / phospholipase A2 / LPA acyltransferase: 107433789.

Compounds on the reference map, across all species:
Cholesterol; trans,trans-Farnesyl diphosphate; Squalene; (S)-2,3-Epoxysqualene; 7-Dehydrocholesterol; Lathosterol; Calcidiol; Calcitriol; Ergosterol; Lanosterol; beta-Sitosterol; Campesterol; Desmosterol; Cycloartenol; Obtusifoliol; Cycloeucalenol; Cholesterol ester; Presqualene diphosphate; 5alpha-Cholest-8-en-3beta-ol; Fecosterol; 4alpha-Methylzymosterol; 7-Dehydrodesmosterol; 14-Demethyllanosterol; 24,25-Dihydrolanosterol; Zymosterol; 5alpha-Cholesta-7,24-dien-3beta-ol; Ergosta-5,7,22,24(28)-tetraen-3beta-ol; Vitamin D2; Stigmasterol; Vitamin D3; Secalciferol; Brassicasterol; Isofucosterol; 24-Methylidenecycloartanol; 4,4-Dimethyl-5alpha-cholesta-8,14,24-trien-3beta-ol; 4alpha-Methyl-5alpha-ergosta-8,14,24(28)-trien-3beta-ol; 24-Methylenelophenol; 24-Ethylidenelophenol; 4alpha-Methylfecosterol; Episterol; 5-Dehydroepisterol; 24-Methylenecholesterol; Delta7-Avenasterol; 5-Dehydroavenasterol; 4alpha-Methylzymosterol-4-carboxylate; 3-Keto-4-methylzymosterol; 4,4-Dimethyl-5alpha-cholesta-8-en-3beta-ol; Calcitetrol; 24-epi-Campesterol; 4alpha-Carboxy-5alpha-cholesta-8,24-dien-3beta-ol; 3beta-Hydroxy-4beta,14alpha-dimethyl-9beta,19-cyclo-5alpha-ergost-24(24(1))-en-4alpha-carboxylate; 3beta-Hydroxyergosta-7,24(24(1))-dien-4alpha-carboxylate; 4alpha-Carboxy-stigmasta-7,24(24(1))-dien-3beta-ol; Cycloeucalenone; Episterone; Avenastenone; Zymosterone

Modules complete in this genome:
* Phytosterol biosynthesis, squalene 2,3-epoxide => campesterol/sitosterol (M00917)

Related pathways:
* Terpenoid backbone biosynthesis; Brassinosteroid biosynthesis
